A KEGG organism pathway
Organism: Leadbetterella byssophila (Prokaryotes > Bacteria > Bacteroidota > Leadbetterella)
Genes are placed on KEGG's reference pathway by orthology. The organism may not use every step.

## Reactions
  3-[(3aS,4S,5R,7aS)-5-Hydroxy-7a-methyl-1-oxooctahydro-1H-inden-4-yl]-3-oxopropanoyl-CoA => Acetyl-CoA + (3aS,4S,5R,7aS)-5-Hydroxy-7a-methyl-1-oxooctahydro-1H-indene-4-carboxyl-CoA. 3-[(3aS,4S,5R,7aS)-5-Hydroxy-7a-methyl-1-oxooctahydro-1H-inden-4-yl]-3-oxopropanoyl-CoA + CoA <=> (3aS,4S,5R,7aS)-5-Hydroxy-7a-methyl-1-oxooctahydro-1H-indene-4-carboxyl-CoA + Acetyl-CoA (R13479, EC 2.3.1.16). Catalysed by acetyl-CoA acyltransferase: Lbys_2828.
  9-Carboxy-6-methyl-3,7-dioxononanoyl-CoA => Acetyl-CoA + 7-Carboxy-4-methyl-5-oxoheptanoyl-CoA. 9-Carboxy-6-methyl-3,7-dioxononanoyl-CoA + CoA <=> 7-Carboxy-4-methyl-5-oxoheptanoyl-CoA + Acetyl-CoA (R13483, EC 2.3.1.16). Catalysed by acetyl-CoA acyltransferase: Lbys_2828.
  3,24-Dioxocholest-4-en-26-oyl-CoA => Propanoyl-CoA + 3-Oxochol-4-en-24-oyl-CoA. 3,24-Dioxocholest-4-en-26-oyl-CoA + CoA <=> 3-Oxochol-4-en-24-oyl-CoA + Propanoyl-CoA (R13467, EC 2.3.1.16). Catalysed by acetyl-CoA acyltransferase: Lbys_2828.
  3,22-Dioxochol-4-en-24-oyl-CoA => Acetyl-CoA + 3-Oxopregnene-20-carboxyl-CoA. 3,22-Dioxochol-4-en-24-oyl-CoA + CoA <=> 3-Oxopregnene-20-carboxyl-CoA + Acetyl-CoA (R13471, EC 2.3.1.16). Catalysed by acetyl-CoA acyltransferase: Lbys_2828.

This pathway is Steroid degradation - Leadbetterella byssophila.
KEGG pathway lby00984
Class: Metabolism > Xenobiotics biodegradation and metabolism
